One subsystem of EMBL GEMs Caloramator australicus RC3, a genome-scale metabolic model of Caloramator australicus RC3: 5 reactions and 6 genes.
The model file names no subsystems; reactions are grouped by the subsystem or pathway that their identifiers have in BiGG, VMH, KEGG or MetaCyc, so a group may be only a fragment of its pathway.

1. Glycine hydroxymethyltransferase, reversible, EC 2.1.2.1
   L-Serine + 5,6,7,8-Tetrahydrofolate ⇌ Glycine + H2O + 5,10-Methylenetetrahydrofolate  (cytosol)
   Genes: WP_008909915.1

2. Glycine C-acetyltransferase, EC 2.3.1.37
   Acetyl-CoA + Glycine ⇌ L-2-Amino-3-oxobutanoate + CoA  (cytosol)
   Genes: WP_008909712.1

3. Glycerate kinase, EC 2.7.1.31
   ATP + (R)-Glycerate → D-Glycerate 2-phosphate + ADP + H+  (cytosol)
   Genes: WP_008908469.1

4. D-serine deaminase, EC 4.3.1.18
   D-Serine → Ammonium + Pyruvate  (cytosol)
   Genes: WP_008909396.1

5. L-serine deaminase, EC 4.3.1.19
   L-Serine → Ammonium + Pyruvate  (cytosol)
   Genes: WP_008908062.1 and WP_008908063.1

Genes: WP_008909915.1, WP_008909712.1, WP_008908469.1, WP_008909396.1, WP_008908062.1, WP_008908063.1

Subsystem: Glycine and Serine Metabolism